# Glycerophospholipid metabolism - Fannyhessea vaginae
KEGG pathway fvg00564
Organism: Fannyhessea vaginae (Prokaryotes > Bacteria > Actinomycetota > Fannyhessea)
Genes are placed on KEGG's reference pathway by orthology. The organism may not use every step.
Class: Metabolism > Lipid metabolism

Reactions
Phosphatidate => CDP-diacylglycerol. CTP + Phosphatidate <=> Diphosphate + CDP-diacylglycerol (R01799, EC 2.7.7.41). Catalysed by phosphatidate cytidylyltransferase: I6G91_02125.
1,2-Diacyl-sn-glycerol => Phosphatidate. ATP + 1,2-Diacyl-sn-glycerol <=> ADP + Phosphatidate (R02240, EC 2.7.1.107). Catalysed by diacylglycerol kinase (ATP): I6G91_01865.
sn-Glycerol 3-phosphate <=> Glycerone phosphate. sn-Glycerol 3-phosphate + NAD+ <=> Glycerone phosphate + NADH + H+ (R00842, EC 1.1.1.94). Catalysed by glycerol-3-phosphate dehydrogenase (NAD(P)+): I6G91_02995.
sn-Glycerol 3-phosphate <=> Glycerone phosphate. sn-Glycerol 3-phosphate + NADP+ <=> Glycerone phosphate + NADPH + H+ (R00844, EC 1.1.1.94). Catalysed by glycerol-3-phosphate dehydrogenase (NAD(P)+): I6G91_02995.
sn-Glycerol 3-phosphate => 1-Acyl-sn-glycerol 3-phosphate. Acyl phosphate + sn-Glycerol 3-phosphate <=> 1-Acyl-sn-glycerol 3-phosphate + Orthophosphate (R12241, EC 2.3.1.275). Catalysed by acyl phosphate:glycerol-3-phosphate acyltransferase: plsY (I6G91_03000).
CDP-diacylglycerol => Phosphatidylglycerophosphate. CDP-diacylglycerol + sn-Glycerol 3-phosphate <=> CMP + Phosphatidylglycerophosphate (R01801, EC 2.7.8.5). Catalysed by CDP-diacylglycerol---glycerol-3-phosphate 3-phosphatidyltransferase: pgsA (I6G91_01915).
CDP-diacylglycerol + Phosphatidylglycerol => Cardiolipin. Phosphatidylglycerol + CDP-diacylglycerol <=> Cardiolipin + CMP (R02030, EC 2.7.8.41). Catalysed by cardiolipin synthase (CMP-forming): I6G91_02075.
